IMP biosynthesis via de novo pathway in Hebeloma cylindrosporum

Class: Purine metabolism. Proteins placed by automatic annotation (unreviewed entries).

Sub-pathway: 5-amino-1-(5-phospho-D-ribosyl)imidazole from N(2)-formyl-N(1)-(5-phospho-D-ribosyl)glycinamide
Step 1 of 2: phosphoribosylformylglycinamidine synthase (EC 6.3.5.3). Genes: M413DRAFT_8760 (A0A0C3CA18)
  N(2)-formyl-N(1)-(5-phospho-beta-D-ribosyl)glycinamide + L-glutamine + ATP + H2O = 2-formamido-N(1)-(5-O-phospho-beta-D-ribosyl)acetamidine + L-glutamate + ADP + phosphate + H(+) [RHEA:17129]
Step 2 of 2: phosphoribosylformylglycinamidine cyclo-ligase (EC 6.3.3.1); phosphoribosylamine--glycine ligase (EC 6.3.4.13). Genes: M413DRAFT_439492 (A0A0C2Z3K3)
  2-formamido-N(1)-(5-O-phospho-beta-D-ribosyl)acetamidine + ATP = 5-amino-1-(5-phospho-beta-D-ribosyl)imidazole + ADP + phosphate + H(+) [RHEA:23032]
  5-phospho-beta-D-ribosylamine + glycine + ATP = N(1)-(5-phospho-beta-D-ribosyl)glycinamide + ADP + phosphate + H(+) [RHEA:17453]

Sub-pathway: 5-amino-1-(5-phospho-D-ribosyl)imidazole-4-carboxylate from 5-amino-1-(5-phospho-D-ribosyl)imidazole (carboxylase route)
Step 1 of 1: phosphoribosylaminoimidazole carboxylase (EC 4.1.1.21). Genes: ade2 (Q6KCN8), M413DRAFT_444384 (A0A0C2YNW2)
  5-amino-1-(5-phospho-D-ribosyl)imidazole-4-carboxylate + H(+) = 5-amino-1-(5-phospho-beta-D-ribosyl)imidazole + CO2 [RHEA:10792]

Sub-pathway: 5-amino-1-(5-phospho-D-ribosyl)imidazole-4-carboxamide from 5-amino-1-(5-phospho-D-ribosyl)imidazole-4-carboxylate
Step 2 of 2: adenylosuccinate lyase (EC 4.3.2.2). Genes: M413DRAFT_142211 (A0A0C2XWE1)
  N(6)-(1,2-dicarboxyethyl)-AMP = fumarate + AMP [RHEA:16853]
  (2S)-2-[5-amino-1-(5-phospho-beta-D-ribosyl)imidazole-4-carboxamido]succinate = 5-amino-1-(5-phospho-beta-D-ribosyl)imidazole-4-carboxamide + fumarate [RHEA:23920]

Sub-pathway: N(1)-(5-phospho-D-ribosyl)glycinamide from 5-phospho-alpha-D-ribose 1-diphosphate
Step 1 of 2: amidophosphoribosyltransferase (EC 2.4.2.14). Genes: M413DRAFT_437973 (A0A0C2YGF3)
  5-phospho-beta-D-ribosylamine + L-glutamate + diphosphate = 5-phospho-alpha-D-ribose 1-diphosphate + L-glutamine + H2O [RHEA:14905]

Not placed at a step:
Other members. Genes: M413DRAFT_442713 (A0A0C2YUS5), M413DRAFT_442743 (A0A0C3CLX8)
